Organism: Photorhabdus luminescens. Proteins placed by automatic annotation (unreviewed entries).

Sub-pathway: L-glutamate from L-proline
Step 2 of 2: L-glutamate gamma-semialdehyde dehydrogenase (EC 1.2.1.88); proline dehydrogenase (EC 1.5.5.2). Genes: SAMN02982990_02834 (A0A1G5R1Y0)
  L-glutamate 5-semialdehyde + NAD(+) + H2O = L-glutamate + NADH + 2 H(+) [RHEA:30235]
  L-proline + a quinone = (S)-1-pyrroline-5-carboxylate + a quinol + H(+) [RHEA:23784]

Pathway: L-proline degradation into L-glutamate (amino-acid degradation) in Photorhabdus luminescens.
